EMBL GEMs Desulfosporosinus lacus DSM 15449: genome-scale metabolic model of Desulfosporosinus lacus DSM 15449
Built automatically with CarveMe from the RefSeq genome (Machado et al. 2018, PMID 30192979).

The model has 1544 reactions, 1096 metabolites and 861 genes. Metabolites by compartment: cytosol 788, periplasm 161, extracellular space 147.
The model file names no subsystems; reactions are grouped by the subsystem or pathway that their identifiers have in BiGG, VMH, KEGG or MetaCyc, so a group may be only a fragment of its pathway.

Subsystems (reactions, genes):
- Exchange and demand reactions: 148, 0
- Cofactor and Prosthetic Group Biosynthesis: 123, 105
- Glycerophospholipid metabolism: 112, 15
- Cell Envelope Biosynthesis: 111, 48
- Transport, Inner Membrane: 91, 55
- Nucleotide Salvage Pathway: 88, 58
- Alternate Carbon Metabolism: 84, 70
- Transport, Outer Membrane Porin: 66, 2
- Transport: 64, 77
- Membrane Lipid Metabolism: 51, 33
- Inorganic Ion Transport and Metabolism: 35, 22
- Transport, extracellular: 34, 28
- Arginine and proline metabolism: 29, 26
- Reactions with no subsystem: 27, 23
- Purine and Pyrimidine Biosynthesis: 24, 25
- Tyrosine, Tryptophan, and Phenylalanine Metabolism: 22, 37
- Glycolysis / Gluconeogenesis: 21, 27
- Valine, leucine, and isoleucine metabolism: 19, 19
- Murein Recycling: 16, 9
- Amino acids and related molecules: 15, 13
- Amino Acid Metabolism: 13, 14
- Cysteine Metabolism: 13, 16
- Threonine and Lysine Metabolism: 13, 20
- Histidine metabolism: 13, 13
- Glycine and Serine Metabolism: 12, 15
- Methionine Metabolism: 12, 10
- Folate Metabolism: 12, 10
- Oxidative Phosphorylation: 11, 17
- Murein Biosynthesis: 11, 5
- Transport, Outer Membrane: 10, 2
- Aromatic Compound degradation: 9, 6
- Pyruvate metabolism: 9, 14
- Citric Acid Cycle: 9, 14
- Vitamins and Cofactor Biosynthesis: 9, 10
- Lipids: 7, 8
- Alanine and Aspartate Metabolism: 7, 13
- Pentose phosphate pathway: 7, 7
- Energy Metabolism: 7, 10
- PHAs Metabolism: 6, 1
- Aromatic Compounds Degradation, B Ketoadipate pathway: 6, 1
- Nitrogen metabolism: 6, 5
- Carbohydrates and related molecules: 6, 6
- Central Metabolism: 6, 6
- Nucleotides and nucleic acids: 5, 2
- Butanoate metabolism: 5, 9
- Sulfur metabolism: 5, 3
- Anaplerotic Reactions: 5, 4
- Nucleotide Metabolism: 4, 4
- Methylglyoxal Metabolism: 4, 7
- Valine, leucine and isoleucine degradation: 4, 4
- Glutamate metabolism: 4, 8
- Glyoxylate and dicarboxylate metabolism: 4, 4
- Aromatic Acid Breakdown: 3, 2
- Fatty Acid Degradation: 3, 6
- Riboflavin metabolism: 3, 2
- Lysine biosynthesis: 3, 2
- Purine metabolism: 3, 2
- Other Amino Acid Metabolism: 3, 2
- 4 hydroxyphenylacetate catabolism: 3, 2
- Wood Ljungadhl Pathway: 3, 12
- Pyrimidine metabolism: 3, 3
- Folate biosynthesis: 3, 4
- Pyrimidine catabolism: 3, 3
- Fatty acid activation: 3, 2
- Fructose and mannose metabolism: 3, 5
- Glycine, serine, alanine, and threonine metabolism: 3, 3
- Glyoxylate Metabolism: 3, 2
- Fatty acid synthesis: 3, 2
- NAD Metabolism: 3, 4
- Tyrosine metabolism: 2, 2
- Nucleotides: 2, 2
- Glycerolipid metabolism: 2, 2
- Tryptophan metabolism: 2, 5
- Alanine, aspartate and glutamate metabolism: 2, 2
- Glycine, serine and threonine metabolism: 2, 0
- cyanophycin metabolism: 2, 2
- Secondary transporters: 2, 1
- Fatty Acid Metabolism: 2, 0
- Galactose metabolism: 2, 1
- Glutathione metabolism: 2, 3
- Biomass and maintenance functions: 2, 3
- TCA cycle: 2, 5
- Gluconeogenesis: 2, 1
- Glycogen and sucrose metabolism: 2, 1
- 1 2 Propanediol Catabolism: 1, 0
- Benzoate degradation: 1, 3
- Urea cycle and metabolism of amino groups: 1, 1
- Thiamine metabolism: 1, 1
- IMP Biosynthesis: 1, 2
- Coenzymes and prosthetic groups: 1, 1
- Cellulose Metabolism: 1, 1
- Membrane bioenergetics: 1, 2
- Methane metabolism: 1, 2
- Iron uptake and metabolism: 1, 0
- Glycolysis: 1, 0
- One carbon pool by folate: 1, 1
- Membrane Metabolism: 1, 0
- Nitrite metabolism: 1, 1
- Fatty acid elongation: 1, 2
- Starch and sucrose metabolism: 1, 2
- Inositol phosphate metabolism: 1, 0
- Nicotinate and nicotinamide metabolism: 1, 1
- Nitrate Reduction Pathway: 1, 0
- Photorespiration/Glyoxylate Degredation: 1, 1
- Propanoate metabolism: 1, 1
- Redox Metabolism: 1, 1
- Vitamin B6 metabolism: 1, 1
- Raffinose Metabolism: 1, 1
- SUCC transport: 1, 1
- Lipopolysaccharide biosynthesis: 1, 1
- Cofactor and Prosthetic Group Metabolism: 1, 2
- ATP-driven transport: 1, 5
- Aminosugar metabolism: 1, 4

Biomass reaction Biomass reaction: 0.000215957 10-Formyltetrahydrofolate + 0.497466 L-Alanine + 0.000215957 S-Adenosyl-L-methionine + 0.286451 L-Arginine + 0.233442 L-Asparagine + 0.233442 L-Aspartate + 52.4155 ATP + 0.00504062 Calcium + 0.00504062 Chloride + 0.000557809 Coenzyme A + 9.68419e-05 Co2+ + 0.129292 CTP + 0.000686609 Cu2+ + 0.0886878 L-Cysteine + 0.0253397 DATP + 0.0261638 DCTP + 0.0261638 DGTP + 0.0253397 DTTP + 0.000215957 Flavin adenine dinucleotide oxidized + 0.00650293 Fe2+ + 0.00756142 Fe3+ + 0.254849 L-Glutamine + 0.254849 L-Glutamate + 0.59329 Glycine + 0.208303 GTP + 47.0666 H2O + 0.0917461 L-Histidine + 0.281354 L-Isoleucine + 0.189029 Potassium + 0.436303 L-Leucine + 0.332324 L-Lysine + 0.148832 L-Methionine + 0.00840103 Magnesium + 0.000215957 5,10-Methylenetetrahydrofolate + 0.000669178 Mn2+ + 9.68419e-05 Menaquinol 8 + 0.00177318 Nicotinamide adenine dinucleotide + 0.000432883 Nicotinamide adenine dinucleotide phosphate + 0.179414 L-Phenylalanine + 0.214074 L-Proline + 0.000215957 Pyridoxal 5'-phosphate + 0.000215957 Riboflavin + 0.208977 L-Serine + 0.004201 Sulfate + 0.000215957 5,6,7,8-Tetrahydrofolate + 0.000215957 Thiamine diphosphate + 0.245675 L-Threonine + 0.0550478 L-Tryptophan + 0.133541 L-Tyrosine + 0.0968419 Undecaprenyl-diphospho-N-acetylmuramoyl-(N-acetylglucosamine)-L-ala-D-glu-meso-2,6-diaminopimeloyl-D-ala-D-ala + 0.139553 UTP + 0.409798 L-Valine + 0.000330231 Zinc => 52.2462 ADP + 52.2462 H+ + 52.242 Phosphate + 0.749462 Diphosphate